LPS lipid A biosynthesis in Xanthomonas cerealis pv. cerealis

Class: Bacterial outer membrane biogenesis. Proteins placed by automatic annotation (unreviewed entries).

Member: glucosamine-1-phosphate N-acetyltransferase (EC 2.3.1.157); UDP-N-acetylglucosamine diphosphorylase (EC 2.7.7.23). Genes: glmU (E4A48_14445, A0A514EFC3)
  alpha-D-glucosamine 1-phosphate + acetyl-CoA = N-acetyl-alpha-D-glucosamine 1-phosphate + CoA + H(+) [RHEA:13725]
  N-acetyl-alpha-D-glucosamine 1-phosphate + UTP + H(+) = UDP-N-acetyl-alpha-D-glucosamine + diphosphate [RHEA:13509]
Member: UDP-3-O-(3-hydroxymyristoyl)glucosamine N-acyltransferase (EC 2.3.1.191). Genes: lpxD (E4A48_04125, A0A514EAH5)
  a UDP-3-O-[(3R)-3-hydroxyacyl]-alpha-D-glucosamine + a (3R)-hydroxyacyl-[ACP] = a UDP-2-N,3-O-bis[(3R)-3-hydroxyacyl]-alpha-D-glucosamine + holo-[ACP] + H(+) [RHEA:53836]
Member: lipid-A-disaccharide synthase (EC 2.4.1.182). Genes: lpxB (E4A48_04110, A0A514EIA9)
  a lipid X + a UDP-2-N,3-O-bis[(3R)-3-hydroxyacyl]-alpha-D-glucosamine = a lipid A disaccharide + UDP + H(+) [RHEA:67828]
